Pathway: Glutathione metabolism - Plutella xylostella (diamondback moth)
KEGG pathway pxy00480
Organism: Plutella xylostella (diamondback moth) (Eukaryotes > Animals > Insects > Lepidoptera)
The steps and any description are KEGG's general ones. This genome's genes are matched to them by orthology.
Class: Metabolism > Metabolism of other amino acids

## Glutathione biosynthesis, glutamate => glutathione (module M00118, complete in this genome)
1. L-Glutamate => gamma-L-Glutamyl-L-cysteine. ATP + L-Glutamate + L-Cysteine <=> ADP + Orthophosphate + gamma-L-Glutamyl-L-cysteine (R00894, EC 6.3.2.2). Catalysed by glutamate---cysteine ligase catalytic subunit: Gclc (105384723); glutamate---cysteine ligase regulatory subunit: Gclm (105384677).
2. gamma-L-Glutamyl-L-cysteine => Glutathione. ATP + gamma-L-Glutamyl-L-cysteine + Glycine <=> ADP + Orthophosphate + Glutathione (R00497, EC 6.3.2.3). Catalysed by glutathione synthase: 105385342.

## Further reactions
gamma-L-Glutamyl-L-cysteine => L-Cysteine + 5-Oxoproline. gamma-L-Glutamyl-L-cysteine <=> 5-Oxoproline + L-Cysteine (R02743, EC 4.3.2.9). Catalysed by gamma-glutamylcyclotransferase: LOC105396775 (105396775), LOC105396923 (105396923), 105396942.
5-Oxoproline => L-Glutamate. ATP + 5-Oxoproline + 2 H2O <=> ADP + Orthophosphate + L-Glutamate (R00251, EC 3.5.2.9). Catalysed by 5-oxoprolinase (ATP-hydrolysing): LOC105380787 (105380787).
Glutathione => Cys-Gly + L-Glutamate. Glutathione + H2O <=> Cys-Gly + L-Glutamate (R00494, EC 3.4.19.13). Catalysed by gamma-glutamyltranspeptidase / glutathione hydrolase / leukotriene-C4 hydrolase: LOC105392097 (105392097), LOC105392754 (105392754).
Cys-Gly => Glycine + L-Cysteine. Cys-Gly + H2O <=> L-Cysteine + Glycine (R00899, EC 3.4.11.1, 3.4.11.2). Catalysed by leucyl aminopeptidase: LOC105398361 (105398361), Dip-B (119693279); aminopeptidase N: LOC105386096 (105386096), 105386349, LOC105380001 (105380001), LOC105386585 (105386585), LOC105386578 (105386578), LOC105386579 (105386579), 105390989, Apn2 (105386580), Apn1 (105390988); cytosol aminopeptidase: 105389585.
Glutathione disulfide <=> Glutathione. Pyrimidodiazepine + Glutathione disulfide + H2O <=> 6-Pyruvoyltetrahydropterin + 2 Glutathione (R03984, EC 1.5.4.1). Catalysed by pyrimidodiazepine synthase: 105393991, 105393992, GSTo3 (105393538), GSTo2 (105391501), 125488545.
Glutathione + L-Amino acid => (5-L-Glutamyl)-L-amino acid + Cys-Gly. Glutathione + L-Amino acid <=> Cys-Gly + (5-L-Glutamyl)-L-amino acid (R01262, EC 2.3.2.2). Catalysed by gamma-glutamyltranspeptidase / glutathione hydrolase / leukotriene-C4 hydrolase: LOC105392097, LOC105392754.
(5-L-Glutamyl)-L-amino acid <=> 5-Oxoproline + L-Amino acid (R03749, EC 4.3.2.9). Catalysed by gamma-glutamylcyclotransferase: LOC105396775, LOC105396923, 105396942.
Glutathione => Glutathione disulfide. Insulin + 2 Glutathione <=> Reduced insulin + Glutathione disulfide (R02824, EC 1.8.4.2). Catalysed by protein-disulfide reductase (glutathione): LOC105382641 (105382641).
RX + Glutathione => R-S-Glutathione. RX + Glutathione <=> Halide + R-S-Glutathione (R03522, EC 2.5.1.18). Catalysed by glutathione S-transferase: 105395140, GSTe6 (105382889), 105384553, 105388560, 105392138, 105389537, 105389539, 105395132, GSTt1 (105394254), 105387805, gfzf (105397169), 105384552, 105386021, 105384035, 119690344; prostaglandin-H2 D-isomerase / glutathione transferase: GSTs2 (105391652), LOC105391548 (105391548).
R-S-Glutathione => R-S-Cysteinylglycine + L-Glutamate. R-S-Glutathione + H2O <=> R-S-Cysteinylglycine + L-Glutamate (R03916, EC 2.3.2.2). Catalysed by gamma-glutamyltranspeptidase / glutathione hydrolase / leukotriene-C4 hydrolase: LOC105392097, LOC105392754.
R-S-Cysteinylglycine => S-Substituted L-cysteine + Glycine. R-S-Cysteinylglycine + H2O <=> S-Substituted L-cysteine + Glycine (R04951, EC 3.4.11.1, 3.4.11.2). Catalysed by leucyl aminopeptidase: LOC105398361, Dip-B; aminopeptidase N: LOC105386096, 105386349, LOC105380001, LOC105386585, LOC105386578, LOC105386579, 105390989, Apn2, Apn1; cytosol aminopeptidase: 105389585.
Glutathione => Glutathione disulfide. Protein dithiol + Glutathione disulfide <=> Protein disulfide + 2 Glutathione (R03915, EC 1.8.4.2). Catalysed by protein-disulfide reductase (glutathione): LOC105382641.
Glutathione <=> Cys-Gly + 5-Oxoproline (R11861, EC 4.3.2.7). Catalysed by glutathione-specific gamma-glutamylcyclotransferase: LOC105381483 (105381483), LOC105383397 (105383397).
Glutathione => Glutathione disulfide. 2 Glutathione + ROOH <=> Glutathione disulfide + H2O + ROH (R12578, EC 1.11.1.27). Catalysed by peroxiredoxin 6: Prx6a (105386051).
Spermidine => Spermine. S-Adenosylmethioninamine + Spermidine <=> 5'-Methylthioadenosine + Spermine (R02869, EC 2.5.1.22). Catalysed by spermine synthase: Sms (105390261).
Tryparedoxin => Tryparedoxin disulfide. 2'-Deoxyribonucleoside diphosphate + Tryparedoxin disulfide + H2O <=> Ribonucleoside diphosphate + Tryparedoxin (R08363, EC 1.17.4.1). Catalysed by ribonucleoside-diphosphate reductase subunit M1: RnrL (105393854); ribonucleoside-diphosphate reductase subunit M2: LOC105380993 (105380993), RnrS (105382587), LOC125491373 (125491373), LOC125491374 (125491374), LOC125491375 (125491375), LOC125491376 (125491376), LOC125491377 (125491377), LOC125491378 (125491378), LOC125491379 (125491379), LOC125491380 (125491380), LOC125491381 (125491381), LOC125491382 (125491382), LOC125491383 (125491383).
Trypanothione => Trypanothione disulfide. 2'-Deoxyribonucleoside diphosphate + Trypanothione disulfide + H2O <=> Ribonucleoside diphosphate + Trypanothione (R08364, EC 1.17.4.1). Catalysed by ribonucleoside-diphosphate reductase subunit M1: RnrL; ribonucleoside-diphosphate reductase subunit M2: LOC105380993, RnrS, LOC125491373, LOC125491374, LOC125491375, LOC125491376, LOC125491377, LOC125491378, LOC125491379, LOC125491380, LOC125491381, LOC125491382, LOC125491383.
NADP+ => NADPH. Isocitrate + NADP+ <=> 2-Oxoglutarate + CO2 + NADPH + H+ (R00267, EC 1.1.1.42). Catalysed by isocitrate dehydrogenase: 105388551, Idh (105385377).
NADP+ => NADPH. 6-Phospho-D-gluconate + NADP+ <=> D-Ribulose 5-phosphate + CO2 + NADPH + H+ (R01528, EC 1.1.1.44). Catalysed by 6-phosphogluconate dehydrogenase: Pgd (105381591).
NADP+ => NADPH. beta-D-Glucose 6-phosphate + NADP+ <=> D-Glucono-1,5-lactone 6-phosphate + NADPH + H+ (R02736, EC 1.1.1.363, 1.1.1.49). Catalysed by glucose-6-phosphate 1-dehydrogenase: Zw (105388922).
L-Ornithine => Putrescine. L-Ornithine <=> Putrescine + CO2 (R00670, EC 4.1.1.17). Catalysed by ornithine decarboxylase: 105391763.
Putrescine => Spermidine. S-Adenosylmethioninamine + Putrescine <=> 5'-Methylthioadenosine + Spermidine (R01920, EC 2.5.1.16). Catalysed by spermidine synthase: SpdS (105384703).
Cadaverine => Aminopropylcadaverine. S-Adenosylmethioninamine + Cadaverine <=> 5'-Methylthioadenosine + Aminopropylcadaverine (R08359, EC 2.5.1.16). Catalysed by spermidine synthase: SpdS.

## Modules complete in this genome
Glutathione biosynthesis, glutamate => glutathione (M00118)
